Organism: Roseicitreum antarcticum ZS2-28, genome GCF_014681765.1 (Alphaproteobacteria); 12 of 18 orthologous groups of one pathway present.

- GlpA, Glycerol-3-phosphate dehydrogenase (COG0578; EC 1.1.5.3): H9529_RS13065 (WP_092884938.1, 533 aa)
- GpsA, Glycerol-3-phosphate dehydrogenase (COG0240; EC 1.1.1.94): H9529_RS12645 (WP_092884786.1, 319 aa)
- DAK1, Dihydroxyacetone kinase (COG2376; EC 2.7.1.29;EC 2.7.1.121): H9529_RS11790 (WP_092884501.1, 541 aa), H9529_RS20360 (WP_092888335.1, 332 aa), H9529_RS20365 (WP_092888332.1, 205 aa)
- Idi, Isopentenyldiphosphate isomerase (COG1443; EC 5.3.3.2): H9529_RS10995 (WP_092884239.1, 179 aa)
- LldD, Isopentenyl-diphosphate delta-isomerase (COG1304; EC 5.3.3.2): H9529_RS03080 (WP_092891232.1, 385 aa), H9529_RS16270 (WP_092886975.1, 389 aa)
- Dxr, 1-deoxy-D-xylulose 5-phosphate reductoisomerase (COG0743; EC 1.1.1.267): H9529_RS15270 (WP_092886617.1, 388 aa)
- IspA, Geranylgeranyl pyrophosphate synthase (COG0142; EC 2.5.1.10): H9529_RS10510 (WP_092890433.1, 288 aa), H9529_RS12230 (WP_092884654.1, 294 aa), H9529_RS13570 (WP_092885080.1, 333 aa)
- IspD, 2-C-methyl-D-erythritol 4-phosphate cytidylyltransferase (COG1211; EC 2.7.7.60): H9529_RS03385 (WP_176847208.1, 242 aa)
- IspE, 4-diphosphocytidyl-2-C-methyl-D-erythritol 2-phosphate synthase (COG1947; EC 2.7.1.148): H9529_RS13565 (WP_223814383.1, 280 aa)
- IspF, 2-C-methyl-D-erythritol 2,4-cyclodiphosphate synthase (COG0245; EC 4.6.1.12): H9529_RS03390 (WP_176847206.1, 182 aa)
- IspG, 4-hydroxy-3-methylbut-2-enyl diphosphate synthase IspG/GcpE (COG0821; EC 1.17.7.1;EC 1.17.7.3): H9529_RS03560 (WP_092889799.1, 380 aa)
- IspH, 4-Hydroxy-3-methylbut-2-enyl diphosphate reductase IspH (COG0761; EC 1.17.7.4): H9529_RS10045 (WP_092890195.1, 317 aa)
Not found in this genome: GldA (COG0371), PksG (COG3425), HMG1 (COG1257), ERG12 (COG1577), ERG8 (COG3890), MVD1 (COG3407)

Pathway or system: Isoprenoid biosynthesis.
